Pathway: Pyruvate metabolism - Mus caroli (Ryukyu mouse)
KEGG pathway mcal00620
Organism: Mus caroli (Ryukyu mouse) (Eukaryotes > Animals > Mammals > Rodents)
Genes are placed on KEGG's reference pathway by orthology. The organism may not use every step.
Class: Metabolism > Carbohydrate metabolism

Pyruvate oxidation, pyruvate => acetyl-CoA (module M00307, complete in this genome):
Step 1: Pyruvate + Thiamin diphosphate => 2-(alpha-Hydroxyethyl)thiamine diphosphate. Pyruvate + Thiamin diphosphate <=> 2-(alpha-Hydroxyethyl)thiamine diphosphate + CO2 (R00014, EC 1.2.4.1). Catalysed by pyruvate dehydrogenase E1 component subunit alpha: Pdha1 (110286532), Pdha2 (110291389); pyruvate dehydrogenase E1 component subunit beta: Pdhb (110309029).
Step 2: 2-(alpha-Hydroxyethyl)thiamine diphosphate + Enzyme N6-(lipoyl)lysine <=> [Dihydrolipoyllysine-residue acetyltransferase] S-acetyldihydrolipoyllysine + Thiamin diphosphate (R03270, EC 1.2.4.1). Catalysed by pyruvate dehydrogenase E1 component subunit alpha: Pdha1, Pdha2; pyruvate dehydrogenase E1 component subunit beta: Pdhb.
Step 3: [Dihydrolipoyllysine-residue acetyltransferase] S-acetyldihydrolipoyllysine <=> Acetyl-CoA + Enzyme N6-(dihydrolipoyl)lysine. Acetyl-CoA + Enzyme N6-(dihydrolipoyl)lysine <=> CoA + [Dihydrolipoyllysine-residue acetyltransferase] S-acetyldihydrolipoyllysine (R02569, EC 2.3.1.12). Catalysed by pyruvate dehydrogenase E2 component (dihydrolipoyllysine-residue acetyltransferase): Dlat (110301094).
Alternative to steps 1-3: Pyruvate => Acetyl-CoA. Pyruvate + CoA + NAD+ <=> Acetyl-CoA + CO2 + NADH + H+ (R00209, EC 1.2.1.104). Catalysed by pyruvate dehydrogenase E1 component subunit alpha: Pdha1, Pdha2; pyruvate dehydrogenase E1 component subunit beta: Pdhb; dihydrolipoyl dehydrogenase: Dld (110306906); pyruvate dehydrogenase E2 component (dihydrolipoyllysine-residue acetyltransferase): Dlat.
Step 4: Enzyme N6-(dihydrolipoyl)lysine <=> Enzyme N6-(lipoyl)lysine. Enzyme N6-(dihydrolipoyl)lysine + NAD+ <=> Enzyme N6-(lipoyl)lysine + NADH + H+ (R07618, EC 1.8.1.4). Catalysed by dihydrolipoyl dehydrogenase: Dld.

Further reactions:
(S)-Malate <=> Pyruvate + CO2. (S)-Malate + NADP+ <=> Pyruvate + CO2 + NADPH + H+ (R00216, EC 1.1.1.40). Catalysed by malate dehydrogenase (oxaloacetate-decarboxylating)(NADP+): Me3 (110297835), Me1 (110302389).
Oxaloacetate <=> (S)-Malate. (S)-Malate + NAD+ <=> Oxaloacetate + NADH + H+ (R00342, EC 1.1.1.37). Catalysed by malate dehydrogenase: Mdh1 (110304226); malate dehydrogenase: Mdh2 (110294957).
Phosphoenolpyruvate => Pyruvate. ATP + Pyruvate <=> ADP + Phosphoenolpyruvate (R00200, EC 2.7.1.40). Catalysed by pyruvate kinase: Pkm (110301002); pyruvate kinase isozymes R/L: Pklr (110290727).
Acetyl phosphate => Acetate. Acetyl phosphate + H2O <=> Acetate + Orthophosphate (R00317, EC 3.6.1.7). Catalysed by acylphosphatase: Acyp2 (110305058), Acyp1 (110306922).
Acetyl-CoA => Acetate. Acetyl-CoA + H2O <=> CoA + Acetate (R00227, EC 3.1.2.1). Catalysed by acetyl-CoA hydrolase: Acot12 (110307632).
Acetate <=> Acetyl adenylate. ATP + Acetate <=> Diphosphate + Acetyl adenylate (R00316, EC 6.2.1.1). Catalysed by acetyl-CoA synthetase: Acss1 (110285050), Acss2 (110308723).
Acetyl adenylate <=> Acetyl-CoA. Acetyl adenylate + CoA <=> AMP + Acetyl-CoA (R00236, EC 6.2.1.1). Catalysed by acetyl-CoA synthetase: Acss1, Acss2.
Acetyl-CoA => Acetoacetyl-CoA. 2 Acetyl-CoA <=> CoA + Acetoacetyl-CoA (R00238, EC 2.3.1.9). Catalysed by acetyl-CoA C-acetyltransferase: 110283774, 110283775, Acat1 (110301944).
(S)-Malate <=> Pyruvate. (S)-Malate + NAD+ <=> Pyruvate + CO2 + NADH + H+ (R00214, EC 1.1.1.38). Catalysed by malate dehydrogenase (oxaloacetate-decarboxylating): Me2 (110284613).
Pyruvate => Oxaloacetate. ATP + Pyruvate + HCO3- <=> ADP + Orthophosphate + Oxaloacetate (R00344, EC 6.4.1.1). Catalysed by pyruvate carboxylase: Pc (110285247).
Acetyl-CoA => Malonyl-CoA. ATP + Acetyl-CoA + HCO3- <=> ADP + Orthophosphate + Malonyl-CoA (R00742, EC 6.4.1.2). Catalysed by acetyl-CoA carboxylase / biotin carboxylase 2: Acacb (110294922); acetyl-CoA carboxylase / biotin carboxylase 1: Acaca (110306142).
(R)-Lactate => Pyruvate. (R)-Lactate + 2 Ferricytochrome c <=> Pyruvate + 2 Ferrocytochrome c + 2 H+ (R00197, EC 1.1.2.4). Catalysed by D-lactate dehydrogenase (cytochrome): Ldhd (110299608).
Phosphoenolpyruvate => Pyruvate. Nucleoside triphosphate + Pyruvate <=> NDP + Phosphoenolpyruvate (R02320, EC 2.7.1.40). Catalysed by pyruvate kinase: Pkm; pyruvate kinase isozymes R/L: Pklr.
Oxaloacetate <=> Phosphoenolpyruvate. GTP + Oxaloacetate <=> GDP + Phosphoenolpyruvate + CO2 (R00431, EC 4.1.1.32). Catalysed by phosphoenolpyruvate carboxykinase (GTP): Pck1 (110283952), Pck2 (110309202).
Oxaloacetate <=> Phosphoenolpyruvate. ITP + Oxaloacetate <=> IDP + Phosphoenolpyruvate + CO2 (R00726, EC 4.1.1.32). Catalysed by phosphoenolpyruvate carboxykinase (GTP): Pck1, Pck2.
(S)-Malate <=> Fumarate. (S)-Malate <=> Fumarate + H2O (R01082, EC 4.2.1.2). Catalysed by fumarate hydratase, class II: Fh (110290800).
(S)-Lactate <=> Pyruvate. (S)-Lactate + NAD+ <=> Pyruvate + NADH + H+ (R00703, EC 1.1.1.27). Catalysed by L-lactate dehydrogenase: Ldhal6b (110284102), Ldhb (110296028), 110296103, 110297508, 110297509.
Ethanol <=> Acetaldehyde. Ethanol + NADP+ <=> Acetaldehyde + NADPH + H+ (R00746, EC 1.1.1.2). Catalysed by alcohol dehydrogenase (NADP+): Akr1a1 (110292309).
Acetaldehyde <=> Acetate. Acetaldehyde + NAD+ + H2O <=> Acetate + NADH + H+ (R00710, EC 1.2.1.3). Catalysed by aldehyde dehydrogenase (NAD+): Aldh1b1 (110292407), Aldh2 (110293870), Aldh16a1 (110297756), Aldh3a2 (110304329); aldehyde dehydrogenase family 9 member A1: Aldh9a1 (110291593); aldehyde dehydrogenase family 7 member A1: Aldh7a1 (110285158).
Ethanol <=> Acetaldehyde. Ethanol + NAD+ <=> Acetaldehyde + NADH + H+ (R00754, EC 1.1.1.1). Catalysed by S-(hydroxymethyl)glutathione dehydrogenase / alcohol dehydrogenase: Adh5 (110291938), 110304201; alcohol dehydrogenase 1/7: Adh1c (110290786), Adh7 (110291325); alcohol dehydrogenase 6: 110290724; alcohol dehydrogenase 4: Adh4 (110291937).
(R)-S-Lactoylglutathione => (R)-Lactate. (R)-S-Lactoylglutathione + H2O <=> Glutathione + (R)-Lactate (R01736, EC 3.1.2.6). Catalysed by hydroxyacylglutathione hydrolase: Hagh (110312503).
(R)-Lactaldehyde <=> Methylglyoxal. (R)-Lactaldehyde + NAD+ <=> Methylglyoxal + NADH + H+ (R02527, EC 1.1.1.79). Catalysed by glyoxylate/hydroxypyruvate reductase: Grhpr (110292456).
(R)-S-Lactoylglutathione <=> Methylglyoxal. (R)-S-Lactoylglutathione <=> Glutathione + Methylglyoxal (R02530, EC 4.4.1.5). Catalysed by lactoylglutathione lyase: Glo1 (110312448).

Modules complete in this genome:
Pyruvate oxidation, pyruvate => acetyl-CoA (M00307)
